MapMan bin: Protein modification > phosphorylation > protein tyrosine phosphatase (PTP) superfamily
Species: Marchantia polymorpha
Database: MapMan bin assignment (PLAZA 5.0)
Identifier: 18.4.24
Parent bin: Protein modification > phosphorylation
Child terms with annotated genes: Protein modification > phosphorylation > protein tyrosine phosphatase (PTP) superfamily > classical PTP phosphatase (1); Protein modification > phosphorylation > protein tyrosine phosphatase (PTP) superfamily > PTP phosphatase (LMW) (2); Protein modification > phosphorylation > protein tyrosine phosphatase (PTP) superfamily > PTP phosphatase (SSU72) (1); Protein modification > phosphorylation > protein tyrosine phosphatase (PTP) superfamily > atypical PTP phosphatase (PFA-DSP) (4)

Protein modification > phosphorylation > protein tyrosine phosphatase (PTP) superfamily > classical PTP phosphatase (1):
Mapoly0167s0026

Protein modification > phosphorylation > protein tyrosine phosphatase (PTP) superfamily > PTP phosphatase (LMW) (2):
Mapoly0056s0130, Mapoly0054s0048

Protein modification > phosphorylation > protein tyrosine phosphatase (PTP) superfamily > PTP phosphatase (SSU72) (1):
Mapoly0058s0033

Protein modification > phosphorylation > protein tyrosine phosphatase (PTP) superfamily > atypical PTP phosphatase (PFA-DSP) (4):
Mapoly0152s0034, Mapoly0137s0032, Mapoly0037s0101, Mapoly0049s0032
